# Protein homeostasis > autophagy > phagophore expansion > ATG8-phosphatidylethanolamine conjugation system > ATG8-maturation peptidase (ATG4)

Organism: Arabidopsis thaliana
Source: MapMan bin assignment (MapMan store resource 532)

Genes assigned to this bin (2):
- AT3G59950 (Peptidase family C54 protein)
- AT2G44140 (Peptidase family C54 protein)

Identifier: 19.3.3.4.2
Parent bin: Protein homeostasis > autophagy > phagophore expansion > ATG8-phosphatidylethanolamine conjugation system
